Protoheme biosynthesis in Micromonospora marina

Class: Porphyrin-containing compound metabolism. Proteins placed by automatic annotation (unreviewed entries).

Member: coproporphyrinogen III oxidase (coproporphyrin-forming) (EC 1.3.3.15). Genes: GA0070215_10572 (A0A1C4WK03)
  coproporphyrinogen III + 3 O2 = coproporphyrin III + 3 H2O2 [RHEA:43436]
Member: coproporphyrin ferrochelatase (EC 4.99.1.9). Genes: cpfC (GA0070215_11740, A0A1C4ZFR5)
  Fe-coproporphyrin III + 2 H(+) = coproporphyrin III + Fe(2+) [RHEA:49572]
